Organism: Oropetium thomaeum
Source: MapMan bin assignment (PLAZA 5.0)

Genes assigned to this bin (2):
- Ot_Chr3_gn33567
- Ot_Chr5_g03823

MapMan bin: Amino acid metabolism > biosynthesis > pyruvate family > pyruvate-derived amino acids > ketol-acid reductoisomerase
Identifier: 4.1.3.2.2
Parent bin: Amino acid metabolism > biosynthesis > pyruvate family > pyruvate-derived amino acids
